L-phenylalanine degradation in Caulobacter endophyticus

Class: Amino-acid degradation. Proteins placed by automatic annotation (unreviewed entries).

Sub-pathway: acetoacetate and fumarate from L-phenylalanine
Step 1 of 6: phenylalanine 4-monooxygenase (EC 1.14.16.1). Genes: DDF67_05325 (A0A2T9K9Y4)
  (6R)-L-erythro-5,6,7,8-tetrahydrobiopterin + L-phenylalanine + O2 = (4aS,6R)-4a-hydroxy-L-erythro-5,6,7,8-tetrahydrobiopterin + L-tyrosine [RHEA:20273]
Step 4 of 6: homogentisate 1,2-dioxygenase (EC 1.13.11.5). Genes: hmgA (DDF67_07885, A0A2T9K5A8)
  homogentisate + O2 = 4-maleylacetoacetate + H(+) [RHEA:15449]
